# Cell cycle organisation > mitosis and meiosis > meiotic recombination > meiotic crossover > class I interference-sensitive crossover pathway > MSH4-MSH5 Holliday junction stabilizing heterodimer > component MSH5

Organism: Oryza sativa Kitaake
Source: MapMan bin assignment (PLAZA 5.0)

Genes assigned to this bin (1):
- OsKitaake05g200800

Identifier: 13.3.5.5.1.2.2
Parent bin: Cell cycle organisation > mitosis and meiosis > meiotic recombination > meiotic crossover > class I interference-sensitive crossover pathway > MSH4-MSH5 Holliday junction stabilizing heterodimer
